EMBL GEMs Owenweeksia hongkongensis DSM 17368: Nucleotide Metabolism
Organism: Owenweeksia hongkongensis DSM 17368
3 reactions and 3 genes.
The model file names no subsystems; reactions are grouped by the subsystem or pathway that their identifiers have in BiGG, VMH, KEGG or MetaCyc, so a group may be only a fragment of its pathway.

1. Adenylate kinase (Inorganic triphosphate), EC 2.7.4.3
   AMP + Inorganic triphosphate <-> ADP + Diphosphate  (cytosol)
   Genes: WP_014203843.1

2. CMP deaminase, EC 3.5.4.12
   CMP + H+ + H2O -> Ammonium + UMP  (cytosol)
   Genes: WP_014203008.1

3. CTP synthase  NH3, EC 6.3.4.2
   ATP + Ammonium + UTP -> ADP + CTP + 2 H+ + Phosphate  (cytosol)
   Genes: WP_014200530.1

Genes: WP_014203843.1, WP_014203008.1, WP_014200530.1